Organism: Pomacea canaliculata. Proteins placed by automatic annotation (unreviewed entries).

Sub-pathway: UDP-alpha-D-glucuronate from UDP-alpha-D-glucose
Step 1 of 1: UDP-glucose 6-dehydrogenase (EC 1.1.1.22). Genes: C0Q70_06309 (A0A2T7PNP0)
  UDP-alpha-D-glucose + 2 NAD(+) + H2O = UDP-alpha-D-glucuronate + 2 NADH + 3 H(+) [RHEA:23596]

Pathway: UDP-alpha-D-glucuronate biosynthesis (nucleotide-sugar biosynthesis) in Pomacea canaliculata.
